Glycine, serine, alanine, and threonine metabolism in Microbacterium hydrocarbonoxydans SA35
Subsystem of EMBL GEMs Microbacterium hydrocarbonoxydans SA35, a genome-scale metabolic model of Microbacterium hydrocarbonoxydans SA35. It holds 3 reactions and 2 genes.
The model file names no subsystems; reactions are grouped by the subsystem or pathway that their identifiers have in BiGG, VMH, KEGG or MetaCyc, so a group may be only a fragment of its pathway.

1. HSDx, EC 1.1.1.3
   L-Homoserine + Nicotinamide adenine dinucleotide ⇌ L-Aspartate 4-semialdehyde + H+ + Nicotinamide adenine dinucleotide - reduced  (cytosol)
   Genes: WP_045258889.1

2. L-allo-Threonine Aldolase (THRA2i), EC 4.1.2.5
   L-Allo-threonine → Acetaldehyde + Glycine  (cytosol)
   Genes: WP_045256285.1

3. Threonine aldolase (THRAi), EC 4.1.2.5
   L-Threonine → Acetaldehyde + Glycine  (cytosol)
   Genes: WP_045256285.1